Purine salvage in Rubrivivax gelatinosus IL144

Genome GCF_000284255.1 (Betaproteobacteria); 3 of 5 orthologous groups present.

- XapA, Purine nucleoside phosphorylase (COG0005; EC 2.4.2.1): RGE_RS12830 (WP_014428839.1, 289 aa), RGE_RS22275 (WP_014430741.1, 269 aa)
  (1) a purine D-ribonucleoside + phosphate = a purine nucleobase + alpha-D-ribose 1-phosphate. (2) a purine 2'-deoxy-D-ribonucleoside + phosphate = a purine nucleobase + 2-deoxy-alpha-D-ribose 1-phosphate
- Apt, Adenine/guanine phosphoribosyltransferases (COG0503; EC 2.4.2.7): RGE_RS22935 (WP_014430880.1, 179 aa)
  AMP + diphosphate = 5-phospho-alpha-D-ribose 1-diphosphate + adenine
- Hpt1, Hypoxanthine phosphoribosyltransferase (COG2236; EC  2.4.2.8;EC 2.4.2.22): RGE_RS13345 (WP_014428945.1, 173 aa)
  IMP + diphosphate = hypoxanthine + 5-phospho-alpha-D-ribose 1-diphosphate; XMP + diphosphate = xanthine + 5-phospho-alpha-D-ribose 1-diphosphate
Not found in this genome: DeoD (COG0813), HptA (COG0634)
